# Cellular respiration > oxidative phosphorylation > NADH dehydrogenase complex > module P (proton translocation) > component ND6/NQO10

Organism: Hordeum vulgare
Source: MapMan bin assignment (PLAZA 5.0)

Genes assigned to this bin (8):
- Horvu_MOREX_1H01G059600
- Horvu_MOREX_3H01G260700
- Horvu_MOREX_5H01G231200
- Horvu_MOREX_5H01G245900
- Horvu_MOREX_5H01G420000
- Horvu_MOREX_7H01G263300
- Horvu_MOREX_Un01G025900
- Horvu_MOREX_Un01G060800

Identifier: 2.4.1.3.7
Parent bin: Cellular respiration > oxidative phosphorylation > NADH dehydrogenase complex > module P (proton translocation)
